One subsystem of EMBL GEMs Nocardia thailandica NBRC 100428, a genome-scale metabolic model of Nocardia thailandica NBRC 100428: 3 reactions and 2 genes.
The model file names no subsystems; reactions are grouped by the subsystem or pathway that their identifiers have in BiGG, VMH, KEGG or MetaCyc, so a group may be only a fragment of its pathway.

1. FMN reductase  NADPH dependent
   FMN + H+ + NADPH -> NADP+ + Flavin mononucleotide reduced  (cytosol)

2. Menaquinol oxidase  71 protons
   2 H+ [cytosol] + 0.5 O2 [cytosol] + Menaquinol 7 [cytosol] -> H2O [cytosol] + 2 H+ [extracellular space] + Menaquinone 7 [cytosol]

3. NADH dehydrogenase  Menaquinone 7  no proton
   H+ + NADH + Menaquinone 7 -> NAD+ + Menaquinol 7  (cytosol)
   Genes: WP_043652339.1 or WP_043657866.1

Genes: WP_043652339.1, WP_043657866.1

Subsystem: Membrane bioenergetics